FUCDEGRA-NP in Candidatus Gallimonas intestinigallinarum
Subsystem of SRR22360831_bin.6 (ParkinsonLab/Chicken_microbiome), a genome-scale metabolic model of Candidatus Gallimonas intestinigallinarum. It holds 4 reactions and 1 gene.

reaction | equation | compartment | EC | gene rule | PMID
1,2-Ethanediol:NAD+ oxidoreductase | NAD + 1,2-Ethanediol ⇌ H+ + NADH + Glycolaldehyde | cytosol | 1.1.1.77 | k141_96512_1487_348 | -
Propane-1,2-diol:NAD+ oxidoreductase | NAD + 1,2-Propanediol ⇌ H+ + NADH + L-Lactaldehyde | cytosol | 1.1.1.77 | k141_96512_1487_348 | -
(S)-Propane-1,2-diol:NAD+ oxidoreductase | NAD + (2S)-propane-1,2-diol ⇌ H+ + NADH + L-Lactaldehyde | cytosol | 1.1.1.77 | k141_96512_1487_348 | -
(R)-Propane-1,2-diol:NAD+ oxidoreductase | NAD + (R)-1,2-Propanediol ⇌ H+ + NADH + D-Lactaldehyde | cytosol | 1.1.1.77 | k141_96512_1487_348 | -